Coenzyme metabolism > tetrapyrrol biosynthesis > 5-aminolevulinic acid formation > glutamyl-tRNA reductase
Lonicera japonica, MapMan bin assignment (PLAZA 5.0)

Identifier: 7.12.1.2
Parent bin: Coenzyme metabolism > tetrapyrrol biosynthesis > 5-aminolevulinic acid formation

Genes assigned to this bin (2):
- Lj4A82G23
- Lj9A341T44
